Aminoacyl-tRNA biosynthesis - Methanosarcina vacuolata
KEGG pathway mvc00970
Organism: Methanosarcina vacuolata (Prokaryotes > Archaea > Methanobacteriota > Methanosarcina)
Genes are placed on KEGG's reference pathway by orthology. The organism may not use every step.
Class: Genetic Information Processing > Translation

[Reactions]
- L-Tyrosine => L-Tyrosyl-tRNA(Tyr). ATP + L-Tyrosine + tRNA(Tyr) <=> AMP + Diphosphate + L-Tyrosyl-tRNA(Tyr) (R02918, EC 6.1.1.1). Catalysed by tyrosyl-tRNA synthetase: MSVAZ_0432.
- L-Alanine => L-Alanyl-tRNA. ATP + L-Alanine + tRNA(Ala) <=> AMP + Diphosphate + L-Alanyl-tRNA (R03038, EC 6.1.1.7). Catalysed by alanyl-tRNA synthetase: MSVAZ_0266.
- L-Arginine => L-Arginyl-tRNA(Arg). ATP + L-Arginine + tRNA(Arg) <=> AMP + Diphosphate + L-Arginyl-tRNA(Arg) (R03646, EC 6.1.1.19). Catalysed by arginyl-tRNA synthetase: MSVAZ_3449.
- L-Aspartate => L-Aspartyl-tRNA(Asn). ATP + L-Aspartate + tRNA(Asn) <=> AMP + Diphosphate + L-Aspartyl-tRNA(Asn) (R03647, EC 6.1.1.23). Catalysed by nondiscriminating aspartyl-tRNA synthetase: MSVAZ_2099.
- L-Asparaginyl-tRNA(Asn) => L-Aspartyl-tRNA(Asn). L-Asparaginyl-tRNA(Asn) + L-Glutamate + Orthophosphate + ADP <=> L-Aspartyl-tRNA(Asn) + L-Glutamine + ATP + H2O (R04212, EC 6.3.5.6). Catalysed by aspartyl-tRNA(Asn)/glutamyl-tRNA(Gln) amidotransferase subunit A: MSVAZ_3402; aspartyl-tRNA(Asn)/glutamyl-tRNA(Gln) amidotransferase subunit B: MSVAZ_3403; aspartyl-tRNA(Asn)/glutamyl-tRNA(Gln) amidotransferase subunit C: MSVAZ_3401.
- L-Cysteine => L-Cysteinyl-tRNA(Cys). ATP + L-Cysteine + tRNA(Cys) <=> AMP + Diphosphate + L-Cysteinyl-tRNA(Cys) (R03650, EC 6.1.1.16). Catalysed by cysteinyl-tRNA synthetase: MSVAZ_2535.
- Glutaminyl-tRNA => L-Glutamyl-tRNA(Gln). Glutaminyl-tRNA + L-Glutamate + Orthophosphate + ADP <=> L-Glutamyl-tRNA(Gln) + L-Glutamine + ATP + H2O (R03905, EC 6.3.5.7). Catalysed by aspartyl-tRNA(Asn)/glutamyl-tRNA(Gln) amidotransferase subunit A: MSVAZ_3402; aspartyl-tRNA(Asn)/glutamyl-tRNA(Gln) amidotransferase subunit B: MSVAZ_3403; aspartyl-tRNA(Asn)/glutamyl-tRNA(Gln) amidotransferase subunit C: MSVAZ_3401; glutamyl-tRNA(Gln) amidotransferase subunit E: MSVAZ_2347; glutamyl-tRNA(Gln) amidotransferase subunit D: MSVAZ_2421.
- Glycine => Glycyl-tRNA(Gly). ATP + Glycine + tRNA(Gly) <=> AMP + Diphosphate + Glycyl-tRNA(Gly) (R03654, EC 6.1.1.14). Catalysed by glycyl-tRNA synthetase: MSVAZ_3492.
- L-Histidine => L-Histidyl-tRNA(His). ATP + L-Histidine + tRNA(His) <=> AMP + Diphosphate + L-Histidyl-tRNA(His) (R03655, EC 6.1.1.21). Catalysed by histidyl-tRNA synthetase: MSVAZ_1352.
- L-Isoleucine => L-Isoleucyl-tRNA(Ile). ATP + L-Isoleucine + tRNA(Ile) <=> AMP + Diphosphate + L-Isoleucyl-tRNA(Ile) (R03656, EC 6.1.1.5). Catalysed by isoleucyl-tRNA synthetase: MSVAZ_2191.
- L-Leucine => L-Leucyl-tRNA. ATP + L-Leucine + tRNA(Leu) <=> AMP + Diphosphate + L-Leucyl-tRNA (R03657, EC 6.1.1.4). Catalysed by leucyl-tRNA synthetase: MSVAZ_1245.
- L-Lysine => L-Lysyl-tRNA. ATP + L-Lysine + tRNA(Lys) <=> AMP + Diphosphate + L-Lysyl-tRNA (R03658, EC 6.1.1.6). Catalysed by lysyl-tRNA synthetase, class I: MSVAZ_0484; lysyl-tRNA synthetase, class II: MSVAZ_2541.
- L-Methionine => L-Methionyl-tRNA. ATP + L-Methionine + tRNA(Met) <=> AMP + Diphosphate + L-Methionyl-tRNA (R03659, EC 6.1.1.10). Catalysed by methionyl-tRNA synthetase: MSVAZ_2914.
- L-Methionyl-tRNA + 10-Formyltetrahydrofolate <=> Tetrahydrofolate + N-Formylmethionyl-tRNA (R03940, EC 2.1.2.9). Catalysed by methionyl-tRNA formyltransferase: MSVAZ_0808.
- L-Phenylalanine => L-Phenylalanyl-tRNA(Phe). ATP + L-Phenylalanine + tRNA(Phe) <=> AMP + Diphosphate + L-Phenylalanyl-tRNA(Phe) (R03660, EC 6.1.1.20). Catalysed by phenylalanyl-tRNA synthetase alpha chain: MSVAZ_0569; phenylalanyl-tRNA synthetase beta chain: MSVAZ_2245.
- L-Proline => L-Prolyl-tRNA(Pro). ATP + L-Proline + tRNA(Pro) <=> AMP + Diphosphate + L-Prolyl-tRNA(Pro) (R03661, EC 6.1.1.15). Catalysed by prolyl-tRNA synthetase: MSVAZ_2324.
- L-Serine => L-Seryl-tRNA(Ser). ATP + L-Serine + tRNA(Ser) <=> AMP + Diphosphate + L-Seryl-tRNA(Ser) (R03662, EC 6.1.1.11). Catalysed by seryl-tRNA synthetase: MSVAZ_2460, MSVAZ_2916.
- L-Threonine => L-Threonyl-tRNA(Thr). ATP + L-Threonine + tRNA(Thr) <=> AMP + Diphosphate + L-Threonyl-tRNA(Thr) (R03663, EC 6.1.1.3). Catalysed by threonyl-tRNA synthetase: MSVAZ_1262.
- L-Tryptophan => L-Tryptophanyl-tRNA(Trp). ATP + L-Tryptophan + tRNA(Trp) <=> AMP + Diphosphate + L-Tryptophanyl-tRNA(Trp) (R03664, EC 6.1.1.2). Catalysed by tryptophanyl-tRNA synthetase: MSVAZ_0570.
- L-Valine => L-Valyl-tRNA(Val). ATP + L-Valine + tRNA(Val) <=> AMP + Diphosphate + L-Valyl-tRNA(Val) (R03665, EC 6.1.1.9). Catalysed by valyl-tRNA synthetase: MSVAZ_1181.
- L-Aspartate => L-Aspartyl-tRNA(Asp). tRNA(Asp) + L-Aspartate + ATP <=> L-Aspartyl-tRNA(Asp) + Diphosphate + AMP (R05577, EC 6.1.1.23). Catalysed by nondiscriminating aspartyl-tRNA synthetase: MSVAZ_2099.
- L-Glutamate => L-Glutamyl-tRNA(Glu). tRNA(Glu) + L-Glutamate + ATP <=> L-Glutamyl-tRNA(Glu) + Diphosphate + AMP (R05578, EC 6.1.1.17). Catalysed by glutamyl-tRNA synthetase: MSVAZ_0548.
- L-Serine => L-Seryl-tRNA(Sec). ATP + L-Serine + tRNA(Sec) <=> AMP + Diphosphate + L-Seryl-tRNA(Sec) (R08218, EC 6.1.1.11). Catalysed by seryl-tRNA synthetase: MSVAZ_2460, MSVAZ_2916.
- O-Phospho-L-serine => O-Phosphoseryl-tRNA(Cys). O-Phospho-L-serine + tRNA(Cys) + ATP <=> O-Phosphoseryl-tRNA(Cys) + Diphosphate + AMP (R08576, EC 6.1.1.27). Catalysed by O-phosphoseryl-tRNA synthetase: MSVAZ_3488.
- O-Phosphoseryl-tRNA(Cys) => L-Cysteinyl-tRNA(Cys). O-Phosphoseryl-tRNA(Cys) + Hydrogen sulfide <=> L-Cysteinyl-tRNA(Cys) + Orthophosphate (R08577, EC 2.5.1.73). Catalysed by Sep-tRNA:Cys-tRNA synthetase: MSVAZ_1419, MSVAZ_2569.
- L-Pyrrolysine => L-Pyrrolysyl-tRNA(Pyl). ATP + L-Pyrrolysine + tRNA(Pyl) <=> AMP + Diphosphate + L-Pyrrolysyl-tRNA(Pyl) (R08578, EC 6.1.1.26). Catalysed by pyrrolysyl-tRNA synthetase: MSVAZ_3361.

[Other genes on the map]
- MSVAZ_3540: tRNA-Ala [K14218]
- MSVAZ_3533: tRNA-Ala [K14218]
- MSVAZ_3564: tRNA-Ala [K14218]
- MSVAZ_3529: tRNA-Arg [K14219]
- MSVAZ_3566: tRNA-Arg [K14219]
- MSVAZ_3514: tRNA-Arg [K14219]
- MSVAZ_3547: tRNA-Arg [K14219]
- MSVAZ_3565: tRNA-Arg [K14219]
- MSVAZ_3526: tRNA-Asn [K14220]
- MSVAZ_3528: tRNA-Asn [K14220]
- MSVAZ_3573: tRNA-Asp [K14221]
- MSVAZ_3512: tRNA-Cys [K14222]
- MSVAZ_3513: tRNA-Cys [K14222]
- MSVAZ_3536: tRNA-Cys [K14222]
- MSVAZ_3539: tRNA-Cys [K14222]
- MSVAZ_3537: tRNA-Cys [K14222]
- MSVAZ_3538: tRNA-Cys [K14222]
- MSVAZ_3541: tRNA-Gln [K14223]
- MSVAZ_3571: tRNA-Gln [K14223]
- MSVAZ_3545: tRNA-Glu [K14224]
- MSVAZ_3546: tRNA-Glu [K14224]
- MSVAZ_3569: tRNA-Glu [K14224]
- MSVAZ_3531: tRNA-Gly [K14225]
- MSVAZ_3554: tRNA-Gly [K14225]
- MSVAZ_3551: tRNA-Gly [K14225]
- MSVAZ_3557: tRNA-Gly [K14225]
- MSVAZ_3568: tRNA-Gly [K14225]
- MSVAZ_3530: tRNA-His [K14226]
- MSVAZ_3562: tRNA-Ile [K14227]
- MSVAZ_3563: tRNA-Ile [K14227]
- MSVAZ_3522: tRNA-Leu [K14228]
- MSVAZ_3523: tRNA-Leu [K14228]
- MSVAZ_3567: tRNA-Leu [K14228]
- MSVAZ_3544: tRNA-Leu [K14228]
- MSVAZ_3542: tRNA-Leu [K14228]
- MSVAZ_3548: pseudogene [K14228]
- MSVAZ_3576: tRNA-Lys [K14229]
- MSVAZ_3555: tRNA-Lys [K14229]
- MSVAZ_3574: tRNA-Met [K14230]
- MSVAZ_3575: tRNA-Met [K14230]
- MSVAZ_3516: tRNA-Met [K14230]
- MSVAZ_3527: tRNA-Met [K14230]
- MSVAZ_3550: tRNA-Phe [K14231]
- MSVAZ_3553: tRNA-Phe [K14231]
- MSVAZ_3518: pseudogene [K14232]
- MSVAZ_3520: tRNA-Pro [K14232]
- MSVAZ_3556: pseudogene [K14232]
- MSVAZ_3570: tRNA-Ser [K14233]
- MSVAZ_3524: tRNA-Ser [K14233]
- MSVAZ_3543: tRNA-Ser [K14233]
- MSVAZ_3561: tRNA-Ser [K14233]
- MSVAZ_3515: tRNA-Thr [K14234]
- MSVAZ_3519: tRNA-Thr [K14234]
- MSVAZ_3525: tRNA-Thr [K14234]
- MSVAZ_3572: tRNA-Tyr [K14236]
- MSVAZ_3517: tRNA-Val [K14237]
- MSVAZ_3552: tRNA-Val [K14237]
- MSVAZ_3549: tRNA-Val [K14237]
- MSVAZ_3521: tRNA-Val [K14237]
